A KEGG organism pathway
Organism: Rossellomorea marisflavi (Prokaryotes > Bacteria > Bacilli > Rossellomorea)
The steps and any description are KEGG's general ones. This genome's genes are matched to them by orthology.

[Reactions]
* Succinate + Quinone => Fumarate + Hydroquinone. Quinone + Succinate <=> Hydroquinone + Fumarate (R02164, EC 1.3.5.1). Catalysed by succinate dehydrogenase flavoprotein subunit: sdhA (D5E69_16025); succinate dehydrogenase iron-sulfur subunit: sdhB (D5E69_16020); succinate dehydrogenase cytochrome b subunit: D5E69_16030.

[Other genes on the map]
* D5E69_17585: FAD-dependent oxidoreductase [K03885; EC 1.6.5.9]
* D5E69_17625: NAD(P)/FAD-dependent oxidoreductase [K03885; EC 1.6.5.9]
* D5E69_13435: Rieske 2Fe-2S domain-containing protein [K03886; EC 7.1.1.8]
* D5E69_13430: cytochrome b6 [K03887; EC 7.1.1.8]
* D5E69_13425: cytochrome C oxidase Cbb3 [K03888; EC 7.1.1.8]
* D5E69_09465: protoheme IX farnesyltransferase [K02257; EC 2.5.1.141]
* D5E69_11290: protoheme IX farnesyltransferase [K02257; EC 2.5.1.141]
* ctaF (D5E69_09485): cytochrome c oxidase subunit IVB [K02277; EC 7.1.1.9]
* D5E69_09480: cytochrome (ubi)quinol oxidase subunit III [K02276; EC 7.1.1.9]
* D5E69_13220: cytochrome C [K02274; EC 7.1.1.9]
* coxB (D5E69_09470): cytochrome c oxidase subunit II [K02275; EC 7.1.1.9]
* D5E69_13215: cytochrome B5 [K02275; EC 7.1.1.9]
* D5E69_09460: heme A synthase [K02259; EC 1.17.99.9]
* qoxD (D5E69_19045): cytochrome aa3 quinol oxidase subunit IV [K02829; EC 7.1.1.5]
* qoxC (D5E69_19050): cytochrome aa3 quinol oxidase subunit III [K02828; EC 7.1.1.5]
* qoxB (D5E69_19055): cytochrome aa3 quinol oxidase subunit I [K02827; EC 7.1.1.5]
* qoxA (D5E69_19060): cytochrome aa3 quinol oxidase subunit II [K02826; EC 7.1.1.5]
* D5E69_09285: cytochrome ubiquinol oxidase subunit I [K00425; EC 7.1.1.7]
* D5E69_16975: cytochrome ubiquinol oxidase subunit I [K00425; EC 7.1.1.7]
* D5E69_09290: cytochrome d ubiquinol oxidase subunit II [K00426; EC 7.1.1.7]
* D5E69_16980: hypothetical protein [K00426; EC 7.1.1.7]
* atpA (D5E69_20825): F0F1 ATP synthase subunit alpha [K02111; EC 7.1.2.2, 7.2.2.1]
* atpD (D5E69_20815): F0F1 ATP synthase subunit beta [K02112; EC 7.1.2.2, 7.2.2.1]
* D5E69_20820: F0F1 ATP synthase subunit gamma [K02115]
* D5E69_20830: F0F1 ATP synthase subunit delta [K02113]
* D5E69_20810: F0F1 ATP synthase subunit epsilon [K02114]
* atpB (D5E69_20845): F0F1 ATP synthase subunit A [K02108]
* D5E69_20835: F0F1 ATP synthase subunit B [K02109]
* atpE (D5E69_20840): F0F1 ATP synthase subunit C [K02110]
* D5E69_19365: manganese-dependent inorganic pyrophosphatase [K15986; EC 3.6.1.1]
* ppaX (D5E69_18900): pyrophosphatase PpaX [K06019; EC 3.6.1.1]

The pathway described above: Oxidative phosphorylation - Rossellomorea marisflavi
KEGG pathway rmf00190
Class: Metabolism > Energy metabolism

[Modules complete in this genome]
* Cytochrome bc1 complex respiratory unit (M00151)
* Cytochrome c oxidase, prokaryotes (M00155)
* Cytochrome aa3-600 menaquinol oxidase (M00416)
* F-type ATPase, prokaryotes and chloroplasts (M00157)
